Fatty acid biosynthesis in Catagonus wagneri

Class: Lipid metabolism. Proteins placed by automatic annotation (unreviewed entries).

Member: beta-ketoacyl-[acyl-carrier-protein] synthase I (EC 2.3.1.41); [acyl-carrier-protein] S-malonyltransferase (EC 2.3.1.39). Genes: FASN (A0A8C3W4U8)
  a fatty acyl-[ACP] + malonyl-[ACP] + H(+) = a 3-oxoacyl-[ACP] + holo-[ACP] + CO2 [RHEA:22836]
  holo-[ACP] + malonyl-CoA = malonyl-[ACP] + CoA [RHEA:41792]
  octanoyl-[ACP] + malonyl-[ACP] + H(+) = 3-oxodecanoyl-[ACP] + holo-[ACP] + CO2 [RHEA:41852]
  dodecanoyl-[ACP] + malonyl-[ACP] + H(+) = 3-oxotetradecanoyl-[ACP] + holo-[ACP] + CO2 [RHEA:41884]
  decanoyl-[ACP] + malonyl-[ACP] + H(+) = 3-oxododecanoyl-[ACP] + holo-[ACP] + CO2 [RHEA:41868]
  hexanoyl-[ACP] + malonyl-[ACP] + H(+) = 3-oxooctanoyl-[ACP] + holo-[ACP] + CO2 [RHEA:41836]
  tetradecanoyl-[ACP] + malonyl-[ACP] + H(+) = 3-oxohexadecanoyl-[ACP] + holo-[ACP] + CO2 [RHEA:41900]
  butanoyl-[ACP] + malonyl-[ACP] + H(+) = 3-oxohexanoyl-[ACP] + holo-[ACP] + CO2 [RHEA:41820]
Member: beta-ketoacyl-[acyl-carrier-protein] synthase I (EC 2.3.1.41); [acyl-carrier-protein] S-malonyltransferase (EC 2.3.1.39). Genes: FASN (A0A8C3WD43)
  a fatty acyl-[ACP] + malonyl-[ACP] + H(+) = a 3-oxoacyl-[ACP] + holo-[ACP] + CO2 [RHEA:22836]
  holo-[ACP] + malonyl-CoA = malonyl-[ACP] + CoA [RHEA:41792]
  decanoyl-[ACP] + malonyl-[ACP] + H(+) = 3-oxododecanoyl-[ACP] + holo-[ACP] + CO2 [RHEA:41868]
  hexanoyl-[ACP] + malonyl-[ACP] + H(+) = 3-oxooctanoyl-[ACP] + holo-[ACP] + CO2 [RHEA:41836]
  tetradecanoyl-[ACP] + malonyl-[ACP] + H(+) = 3-oxohexadecanoyl-[ACP] + holo-[ACP] + CO2 [RHEA:41900]
  octanoyl-[ACP] + malonyl-[ACP] + H(+) = 3-oxodecanoyl-[ACP] + holo-[ACP] + CO2 [RHEA:41852]
  dodecanoyl-[ACP] + malonyl-[ACP] + H(+) = 3-oxotetradecanoyl-[ACP] + holo-[ACP] + CO2 [RHEA:41884]
  butanoyl-[ACP] + malonyl-[ACP] + H(+) = 3-oxohexanoyl-[ACP] + holo-[ACP] + CO2 [RHEA:41820]
Member: beta-ketoacyl-[acyl-carrier-protein] synthase I (EC 2.3.1.41); [acyl-carrier-protein] S-malonyltransferase (EC 2.3.1.39). Genes: FASN (A0A8C3YGV4)
  a fatty acyl-[ACP] + malonyl-[ACP] + H(+) = a 3-oxoacyl-[ACP] + holo-[ACP] + CO2 [RHEA:22836]
  holo-[ACP] + malonyl-CoA = malonyl-[ACP] + CoA [RHEA:41792]
  decanoyl-[ACP] + malonyl-[ACP] + H(+) = 3-oxododecanoyl-[ACP] + holo-[ACP] + CO2 [RHEA:41868]
  tetradecanoyl-[ACP] + malonyl-[ACP] + H(+) = 3-oxohexadecanoyl-[ACP] + holo-[ACP] + CO2 [RHEA:41900]
  octanoyl-[ACP] + malonyl-[ACP] + H(+) = 3-oxodecanoyl-[ACP] + holo-[ACP] + CO2 [RHEA:41852]
  hexanoyl-[ACP] + malonyl-[ACP] + H(+) = 3-oxooctanoyl-[ACP] + holo-[ACP] + CO2 [RHEA:41836]
  dodecanoyl-[ACP] + malonyl-[ACP] + H(+) = 3-oxotetradecanoyl-[ACP] + holo-[ACP] + CO2 [RHEA:41884]
  butanoyl-[ACP] + malonyl-[ACP] + H(+) = 3-oxohexanoyl-[ACP] + holo-[ACP] + CO2 [RHEA:41820]
Member: beta-ketoacyl-[acyl-carrier-protein] synthase I (EC 2.3.1.41); [acyl-carrier-protein] S-malonyltransferase (EC 2.3.1.39). Genes: FASN (A0A8C3WDD6)
  a fatty acyl-[ACP] + malonyl-[ACP] + H(+) = a 3-oxoacyl-[ACP] + holo-[ACP] + CO2 [RHEA:22836]
  holo-[ACP] + malonyl-CoA = malonyl-[ACP] + CoA [RHEA:41792]
  dodecanoyl-[ACP] + malonyl-[ACP] + H(+) = 3-oxotetradecanoyl-[ACP] + holo-[ACP] + CO2 [RHEA:41884]
  octanoyl-[ACP] + malonyl-[ACP] + H(+) = 3-oxodecanoyl-[ACP] + holo-[ACP] + CO2 [RHEA:41852]
  hexanoyl-[ACP] + malonyl-[ACP] + H(+) = 3-oxooctanoyl-[ACP] + holo-[ACP] + CO2 [RHEA:41836]
  decanoyl-[ACP] + malonyl-[ACP] + H(+) = 3-oxododecanoyl-[ACP] + holo-[ACP] + CO2 [RHEA:41868]
  tetradecanoyl-[ACP] + malonyl-[ACP] + H(+) = 3-oxohexadecanoyl-[ACP] + holo-[ACP] + CO2 [RHEA:41900]
  butanoyl-[ACP] + malonyl-[ACP] + H(+) = 3-oxohexanoyl-[ACP] + holo-[ACP] + CO2 [RHEA:41820]
Member: beta-ketoacyl-[acyl-carrier-protein] synthase I (EC 2.3.1.41). Genes: OXSM (A0A8C3X1P1)
  a fatty acyl-[ACP] + malonyl-[ACP] + H(+) = a 3-oxoacyl-[ACP] + holo-[ACP] + CO2 [RHEA:22836]
  octanoyl-[ACP] + malonyl-[ACP] + H(+) = 3-oxodecanoyl-[ACP] + holo-[ACP] + CO2 [RHEA:41852]
  dodecanoyl-[ACP] + malonyl-[ACP] + H(+) = 3-oxotetradecanoyl-[ACP] + holo-[ACP] + CO2 [RHEA:41884]
  tetradecanoyl-[ACP] + malonyl-[ACP] + H(+) = 3-oxohexadecanoyl-[ACP] + holo-[ACP] + CO2 [RHEA:41900]
  decanoyl-[ACP] + malonyl-[ACP] + H(+) = 3-oxododecanoyl-[ACP] + holo-[ACP] + CO2 [RHEA:41868]
  hexanoyl-[ACP] + malonyl-[ACP] + H(+) = 3-oxooctanoyl-[ACP] + holo-[ACP] + CO2 [RHEA:41836]
  butanoyl-[ACP] + malonyl-[ACP] + H(+) = 3-oxohexanoyl-[ACP] + holo-[ACP] + CO2 [RHEA:41820]
Member: very-long-chain 3-oxoacyl-CoA synthase (EC 2.3.1.199). Genes: ELOVL7 (A0A8C3VVC9), ELOVL1 (A0A8C3WAJ7), ELOVL4 (A0A8C3WMM6)
  a very-long-chain acyl-CoA + malonyl-CoA + H(+) = a very-long-chain 3-oxoacyl-CoA + CO2 + CoA [RHEA:32727]
Member: very-long-chain 3-oxoacyl-CoA synthase (EC 2.3.1.199). Genes: ELOVL6 (A0A8C3WGB6)
  a very-long-chain acyl-CoA + malonyl-CoA + H(+) = a very-long-chain 3-oxoacyl-CoA + CO2 + CoA [RHEA:32727]
  hexadecanoyl-CoA + malonyl-CoA + H(+) = 3-oxooctadecanoyl-CoA + CO2 + CoA [RHEA:35315]
  (9Z,12Z,15Z)-octadecatrienoyl-CoA + malonyl-CoA + H(+) = (11Z,14Z,17Z)-3-oxoeicosatrienoyl-CoA + CO2 + CoA [RHEA:36523]
  (9Z,12Z)-octadecadienoyl-CoA + malonyl-CoA + H(+) = (11Z,14Z)-3-oxoicosa-11,14-dienoyl-CoA + CO2 + CoA [RHEA:36503]
  (9Z)-octadecenoyl-CoA + malonyl-CoA + H(+) = 3-oxo-(11Z)-eicosenoyl-CoA + CO2 + CoA [RHEA:36511]
  (9Z)-hexadecenoyl-CoA + malonyl-CoA + H(+) = 3-oxo-(11Z)-octadecenoyl-CoA + CO2 + CoA [RHEA:39675]
  tetradecanoyl-CoA + malonyl-CoA + H(+) = 3-oxohexadecanoyl-CoA + CO2 + CoA [RHEA:39167]
  dodecanoyl-CoA + malonyl-CoA + H(+) = 3-oxotetradecanoyl-CoA + CO2 + CoA [RHEA:60140]
Member: [acyl-carrier-protein] S-malonyltransferase (EC 2.3.1.39). Genes: MCAT (A0A8C3X3U3)
  holo-[ACP] + malonyl-CoA = malonyl-[ACP] + CoA [RHEA:41792]
Member: very-long-chain (3R)-3-hydroxyacyl-CoA dehydratase (EC 4.2.1.134). Genes: HACD4 (A0A8C3WMW6), HACD1 (A0A8C3WX74), HACD3 (A0A8C3X0A7), HACD2 (A0A8C3YU07)
  a very-long-chain (3R)-3-hydroxyacyl-CoA = a very-long-chain (2E)-enoyl-CoA + H2O [RHEA:45812]
  (3R)-hydroxyhexadecanoyl-CoA = (2E)-hexadecenoyl-CoA + H2O [RHEA:39159]
